L-phenylalanine biosynthesis in Aspergillus neoniger CBS 115656

Class: Amino-acid biosynthesis. Proteins placed by automatic annotation (unreviewed entries).

Sub-pathway: phenylpyruvate from prephenate
Step 1 of 1: prephenate dehydratase (EC 4.2.1.51). Genes: BO87DRAFT_379801 (A0A318Y878)
  prephenate + H(+) = 3-phenylpyruvate + CO2 + H2O [RHEA:21648]
